Amino sugar and nucleotide sugar metabolism - Exiguobacterium sp. U13-1
KEGG pathway exu00520
Organism: Exiguobacterium sp. U13-1 (Prokaryotes > Bacteria > Bacilli > Exiguobacterium)
Derived from the reference map by orthology, which does not show that the pathway is active here.
Class: Metabolism > Glycan biosynthesis and metabolism

UDP-MurNAc biosynthesis, Fru-6P => UDP-MurNAc (module M00995, complete in this genome)
1) D-Fructose 6-phosphate => D-Glucosamine 6-phosphate. L-Glutamine + D-Fructose 6-phosphate <=> L-Glutamate + D-Glucosamine 6-phosphate (R00768, EC 2.6.1.16). Catalysed by glutamine---fructose-6-phosphate transaminase (isomerizing): ESP131_03155.
2) D-Glucosamine 6-phosphate <=> alpha-D-Glucosamine 1-phosphate. alpha-D-Glucosamine 1-phosphate <=> D-Glucosamine 6-phosphate (R02060, EC 5.4.2.10). Catalysed by phosphoglucosamine mutase: ESP131_03150.
3) alpha-D-Glucosamine 1-phosphate => N-Acetyl-alpha-D-glucosamine 1-phosphate. Acetyl-CoA + alpha-D-Glucosamine 1-phosphate <=> CoA + N-Acetyl-alpha-D-glucosamine 1-phosphate (R05332, EC 2.3.1.157). Catalysed by bifunctional UDP-N-acetylglucosamine pyrophosphorylase / glucosamine-1-phosphate N-acetyltransferase: ESP131_02520.
4) N-Acetyl-alpha-D-glucosamine 1-phosphate => UDP-N-acetyl-alpha-D-glucosamine. UTP + N-Acetyl-alpha-D-glucosamine 1-phosphate <=> Diphosphate + UDP-N-acetyl-alpha-D-glucosamine (R00416, EC 2.7.7.23). Catalysed by bifunctional UDP-N-acetylglucosamine pyrophosphorylase / glucosamine-1-phosphate N-acetyltransferase: ESP131_02520.
5) UDP-N-acetyl-alpha-D-glucosamine => UDP-N-acetyl-3-(1-carboxyvinyl)-D-glucosamine. Phosphoenolpyruvate + UDP-N-acetyl-alpha-D-glucosamine <=> UDP-N-acetyl-3-(1-carboxyvinyl)-D-glucosamine + Orthophosphate (R00660, EC 2.5.1.7). Catalysed by UDP-N-acetylglucosamine 1-carboxyvinyltransferase: ESP131_00270, ESP131_00535.
6) UDP-N-acetyl-3-(1-carboxyvinyl)-D-glucosamine => UDP-N-acetylmuramate. UDP-N-acetylmuramate + NAD+ <=> UDP-N-acetyl-3-(1-carboxyvinyl)-D-glucosamine + NADH + H+ (R03191, EC 1.3.1.98). Catalysed by UDP-N-acetylmuramate dehydrogenase: ESP131_05335. Alternatively: UDP-N-acetylmuramate + NADP+ <=> UDP-N-acetyl-3-(1-carboxyvinyl)-D-glucosamine + NADPH + H+ (R03192, EC 1.3.1.98). Catalysed by UDP-N-acetylmuramate dehydrogenase: ESP131_05335.

UDP-Glc biosynthesis, Glc => UDP-Glc (module M00549, complete in this genome)
1) alpha-D-Glucose => alpha-D-Glucose 6-phosphate. ATP + alpha-D-Glucose <=> ADP + alpha-D-Glucose 6-phosphate (R01786, EC 2.7.1.2). Catalysed by glucokinase: ESP131_06985.
2) alpha-D-Glucose 6-phosphate <=> D-Glucose 1-phosphate. D-Glucose 1-phosphate <=> alpha-D-Glucose 6-phosphate (R00959, EC 5.4.2.2). Catalysed by phosphoglucomutase: ESP131_06015.
3) D-Glucose 1-phosphate <=> UDP-glucose. UTP + D-Glucose 1-phosphate <=> Diphosphate + UDP-glucose (R00289, EC 2.7.7.9). Catalysed by UTP--glucose-1-phosphate uridylyltransferase: ESP131_00065, ESP131_09265.

UDP-Gal biosynthesis, Gal => UDP-Gal (module M00554, complete in this genome)
1) alpha-D-Galactose => alpha-D-Galactose 1-phosphate. ATP + alpha-D-Galactose <=> ADP + alpha-D-Galactose 1-phosphate (R01092, EC 2.7.1.6). Catalysed by galactokinase: ESP131_04380.
2) alpha-D-Galactose 1-phosphate <=> UDP-alpha-D-galactose. UDP-glucose + alpha-D-Galactose 1-phosphate <=> D-Glucose 1-phosphate + UDP-alpha-D-galactose (R00955, EC 2.7.7.12). Catalysed by UDPglucose--hexose-1-phosphate uridylyltransferase: ESP131_04390.

UDP-GlcA/GalA biosynthesis, UDP-Glc => UDP-GlcA => UDP-GalA (module M00999, complete in this genome)
1) UDP-glucose => UDP-glucuronate. UDP-glucose + H2O + 2 NAD+ <=> UDP-glucuronate + 2 NADH + 2 H+ (R00286, EC 1.1.1.22). Catalysed by UDPglucose 6-dehydrogenase: ESP131_00145.
2) UDP-glucuronate <=> UDP-D-galacturonate (R01385, EC 5.1.3.6). Catalysed by UDP-glucuronate 4-epimerase: ESP131_16160, ESP131_01105.

GDP-Man biosynthesis, Fru-6P => GDP-Man (module M01000, partly present)
1) D-Fructose 6-phosphate <=> D-Mannose 6-phosphate. D-Mannose 6-phosphate <=> D-Fructose 6-phosphate (R00772, EC 5.3.1.8). Catalysed by mannose-6-phosphate isomerase: ESP131_03270.
2) D-Mannose 6-phosphate <=> D-Mannose 1-phosphate. Reaction R01818. No gene is listed for this step.
3) D-Mannose 1-phosphate <=> GDP-mannose. GTP + D-Mannose 1-phosphate <=> Diphosphate + GDP-mannose (R00885, EC 2.7.7.13). Catalysed by mannose-1-phosphate guanylyltransferase: ESP131_03275.

Further reactions
- UDP-glucose <=> UDP-alpha-D-galactose (R00291, EC 5.1.3.2). Catalysed by UDP-glucose 4-epimerase: ESP131_16420, ESP131_04385.
- D-Glucosamine 6-phosphate => D-Fructose 6-phosphate. D-Glucosamine 6-phosphate + H2O <=> D-Fructose 6-phosphate + Ammonia (R00765, EC 3.5.99.6). Catalysed by glucosamine-6-phosphate deaminase: ESP131_04955.
- UDP-N-acetyl-alpha-D-glucosamine <=> UDP-N-acetyl-D-mannosamine (R00420, EC 5.1.3.14). Catalysed by UDP-N-acetylglucosamine 2-epimerase (non-hydrolysing): ESP131_06655, ESP131_00330.
- N-Acetyl-D-glucosamine 6-phosphate => D-Glucosamine 6-phosphate. N-Acetyl-D-glucosamine 6-phosphate + H2O <=> D-Glucosamine 6-phosphate + Acetate (R02059, EC 3.5.1.25). Catalysed by N-acetylglucosamine-6-phosphate deacetylase: ESP131_04950.
- N-Acetyl-D-glucosamine => N-Acetyl-D-glucosamine 6-phosphate. Protein N(pi)-phospho-L-histidine + N-Acetyl-D-glucosamine <=> Protein histidine + N-Acetyl-D-glucosamine 6-phosphate (R05199, EC 2.7.1.193). Catalysed by sugar PTS system EIIA component: ESP131_15780; N-acetylglucosamine PTS system EIICBA or EIICB component: ESP131_05095.
- Chitobiose => N-Acetyl-D-glucosamine. Chitobiose + H2O <=> 2 N-Acetyl-D-glucosamine (R00022, EC 3.2.1.52). Catalysed by beta-N-acetylhexosaminidase: ESP131_08535, ESP131_07310.
- N-Acetylmuramic acid 6-phosphate <=> N-Acetyl-D-glucosamine 6-phosphate. (R)-Lactate + N-Acetyl-D-glucosamine 6-phosphate <=> N-Acetylmuramic acid 6-phosphate + H2O (R08555, EC 4.2.1.126). Catalysed by N-acetylmuramic acid 6-phosphate etherase: ESP131_09000.
- N-Acetylmuramate => N-Acetylmuramic acid 6-phosphate. N-Acetylmuramate + Protein N(pi)-phospho-L-histidine <=> N-Acetylmuramic acid 6-phosphate + Protein histidine (R08559, EC 2.7.1.192). Catalysed by sugar PTS system EIIA component: ESP131_15780.
- alpha-D-Glucose 6-phosphate <=> beta-D-Fructose 6-phosphate (R02740, EC 5.3.1.9). Catalysed by glucose-6-phosphate isomerase: ESP131_14750.
- alpha-D-Glucose 6-phosphate <=> D-Fructose 6-phosphate (R13199, EC 5.3.1.9). Catalysed by glucose-6-phosphate isomerase: ESP131_14750.
- D-Glucose 1-phosphate <=> ADP-glucose. ATP + D-Glucose 1-phosphate <=> Diphosphate + ADP-glucose (R00948, EC 2.7.7.27). Catalysed by glucose-1-phosphate adenylyltransferase: ESP131_05990, ESP131_05995.
- D-Fructose => D-Fructose 6-phosphate. ATP + D-Fructose <=> ADP + D-Fructose 6-phosphate (R00760, EC 2.7.1.4). Catalysed by fructokinase: ESP131_01525.
- D-Glucose => alpha-D-Glucose 6-phosphate. Protein N(pi)-phospho-L-histidine + D-Glucose <=> Protein histidine + alpha-D-Glucose 6-phosphate (R02738, EC 2.7.1.199). Catalysed by sugar PTS system EIIA component: ESP131_15780; glucose PTS system EIICBA or EIICB component: ESP131_14835, ESP131_14840.

Other genes on the map
- ESP131_06640: UDP-N-acetyl-D-mannosamine dehydrogenase [K02472; EC 1.1.1.336]
- ESP131_16150: GDP-mannose dehydrogenase [K02474; EC 1.1.1.136, 1.1.1.-]

Modules complete in this genome
- UDP-Glc biosynthesis, Glc => UDP-Glc (M00549)
- UDP-Gal biosynthesis, Gal => UDP-Gal (M00554)
- UDP-GlcNAc biosynthesis, prokaryotes, Fru-6P => UDP-GlcNAc (M00909)
- UDP-MurNAc biosynthesis, Fru-6P => UDP-MurNAc (M00995)
- UDP-GlcA/GalA biosynthesis, UDP-Glc => UDP-GlcA => UDP-GalA (M00999)
